Pyridoxal 5'-phosphate salvage in Trichophyton equinum CBS 127.97

Class: Cofactor metabolism. Proteins placed by automatic annotation (unreviewed entries).

Other members. Genes: TEQG_01315 (F2PK57)
